Pathway: Teichoic acid biosynthesis - Weeksella virosa
KEGG pathway wvi00552
Organism: Weeksella virosa (Prokaryotes > Bacteria > Bacteroidota > Weeksella)
Derived from the reference map by orthology, which does not show that the pathway is active here.
Class: Metabolism > Glycan biosynthesis and metabolism

Teichoic acids (TAs) are a class of cell surface glycopolymers found in the cell wall of Gram-positive bacteria. They are anionic polymers consisting of glycerol phosphate (GroP) or ribitol phosphate (RboP) repeat units linked by phosphodiester bonds. There are two types of teichoic acids: wall teichoic acid (WTA), which is attached to peptidoglycan by a disaccharide linkage unit, and lipoteichoic acid (LTA), which is attached to the plasma membrane by the Glc-DAG anchor. The repat units of both WTA and LTA may further be modified by glycosyl residues and/or D-alanine esters, generating structural variations.

## Reactions
  di-trans,poly-cis-Undecaprenyl diphosphate => di-trans,poly-cis-Undecaprenyl phosphate. di-trans,poly-cis-Undecaprenyl diphosphate + H2O <=> di-trans,poly-cis-Undecaprenyl phosphate + Orthophosphate (R05627, EC 3.6.1.27). Catalysed by undecaprenyl-diphosphatase: Weevi_0487; undecaprenyl-diphosphatase: Weevi_1832.
  UDP-N-acetyl-D-glucosamine + di-trans,poly-cis-Undecaprenyl phosphate => N-Acetyl-alpha-D-glucosaminyl-diphospho-ditrans,octacis-undecaprenol. UDP-N-acetyl-D-glucosamine + di-trans,poly-cis-Undecaprenyl phosphate <=> N-Acetyl-alpha-D-glucosaminyl-diphospho-ditrans,octacis-undecaprenol + UMP (R12859, EC 2.7.8.33). Catalysed by UDP-GlcNAc:undecaprenyl-phosphate/decaprenyl-phosphate GlcNAc-1-phosphate transferase: Weevi_0596.
